A KEGG organism pathway
Organism: Botrytis cinerea (gray mold) (Eukaryotes > Fungi > Ascomycetes > Leotiomycetes)
Genes are placed on KEGG's reference pathway by orthology. The organism may not use every step.

Reaction sequence 1:
Step 1: L-Glutamate => N-Acetyl-L-glutamate. Acetyl-CoA + L-Glutamate <=> CoA + N-Acetyl-L-glutamate (R00259, EC 2.3.1.1). Catalysed by amino-acid N-acetyltransferase: Bcarg2 (BCIN_15g05430); glutamate N-acetyltransferase / amino-acid N-acetyltransferase: BCIN_03g02740, BCIN_08g02400.
Step 2: N-Acetyl-L-glutamate => N-Acetyl-L-glutamate 5-phosphate. ATP + N-Acetyl-L-glutamate <=> ADP + N-Acetyl-L-glutamate 5-phosphate (R02649, EC 2.7.2.8). Catalysed by N-acetyl-gamma-glutamyl-phosphate reductase / acetylglutamate kinase: Bcarg5 (BCIN_09g02100).
Step 3: N-Acetyl-L-glutamate 5-phosphate => N-Acetyl-L-glutamate 5-semialdehyde. N-Acetyl-L-glutamate 5-semialdehyde + Orthophosphate + NADP+ <=> N-Acetyl-L-glutamate 5-phosphate + NADPH + H+ (R03443, EC 1.2.1.38). Catalysed by N-acetyl-gamma-glutamyl-phosphate reductase / acetylglutamate kinase: Bcarg5.
Step 4: N-Acetyl-L-glutamate 5-semialdehyde => N-Acetylornithine. N-Acetylornithine + 2-Oxoglutarate <=> N-Acetyl-L-glutamate 5-semialdehyde + L-Glutamate (R02283, EC 2.6.1.11). Catalysed by acetylornithine aminotransferase: Bcarg8 (BCIN_04g04770).
Step 5: N-Acetylornithine => L-Ornithine. N-Acetylornithine + H2O <=> Acetate + L-Ornithine (R00669, EC 3.5.1.16). Catalysed by acetylornithine deacetylase: BCIN_01g04010. Alternatively: N-Acetylornithine + L-Glutamate <=> L-Ornithine + N-Acetyl-L-glutamate (R02282, EC 2.3.1.35). Catalysed by glutamate N-acetyltransferase / amino-acid N-acetyltransferase: BCIN_03g02740, BCIN_08g02400.

Reaction sequence 2:
Step 1: Carbamoyl phosphate + L-Ornithine => L-Citrulline. Carbamoyl phosphate + L-Ornithine <=> Orthophosphate + L-Citrulline (R01398, EC 2.1.3.3). Catalysed by ornithine carbamoyltransferase: Bcarg3 (BCIN_04g04320).
Step 2: L-Citrulline + L-Aspartate => N-(L-Arginino)succinate. ATP + L-Citrulline + L-Aspartate <=> AMP + Diphosphate + N-(L-Arginino)succinate (R01954, EC 6.3.4.5). Catalysed by argininosuccinate synthase: Bcass1 (BCIN_01g08050).
Step 3: N-(L-Arginino)succinate => L-Arginine + Fumarate. N-(L-Arginino)succinate <=> Fumarate + L-Arginine (R01086, EC 4.3.2.1). Catalysed by argininosuccinate lyase: Bcarg4 (BCIN_04g01870).

Reaction sequence 3 (genes listed for only part of it):
Step 1: Ammonia => L-Glutamine. ATP + L-Glutamate + Ammonia <=> ADP + Orthophosphate + L-Glutamine (R00253, EC 6.3.1.2). Catalysed by glutamine synthetase: BCIN_09g00590, Bcgln1 (BCIN_14g03390).
Step 2: L-Glutamine => Carbamoyl phosphate. 2 ATP + L-Glutamine + HCO3- + H2O <=> 2 ADP + Orthophosphate + L-Glutamate + Carbamoyl phosphate (R00575, EC 6.3.5.5). Catalysed by carbamoyl-phosphate synthase large subunit: Bccpa2 (BCIN_01g05550); carbamoyl-phosphate synthase small subunit: BccarA (BCIN_01g06930); carbamoyl-phosphate synthase / aspartate carbamoyltransferase: BCIN_12g04860.
Step 3: Carbamoyl phosphate => L-Citrulline. Reaction R01398 (Bcarg3), as in step 1 of reaction sequence 2.
Step 4: L-Citrulline => N-(L-Arginino)succinate. Reaction R01954 (Bcass1), as in step 2 of reaction sequence 2.
Step 5: N-(L-Arginino)succinate => L-Arginine. Reaction R01086 (Bcarg4), as in step 3 of reaction sequence 2.
Step 6: L-Arginine => CO2 + Ammonia. Reaction R13308. No gene is listed for this step.

Further reactions:
* N-Acetyl-L-citrulline => L-Citrulline. N-Acetyl-L-citrulline + H2O <=> Acetate + L-Citrulline (R09107, EC 3.5.1.16). Catalysed by acetylornithine deacetylase: BCIN_01g04010.
* L-Arginine => L-Ornithine + Urea. L-Arginine + H2O <=> L-Ornithine + Urea (R00551, EC 3.5.3.1). Catalysed by arginase: Bccar1 (BCIN_07g00340).
* L-Glutamate <=> Ammonia. L-Glutamate + NAD+ + H2O <=> 2-Oxoglutarate + Ammonia + NADH + H+ (R00243, EC 1.4.1.2). Catalysed by glutamate dehydrogenase: Bcgdh2 (BCIN_03g07670).
* L-Glutamate <=> Ammonia. L-Glutamate + NADP+ + H2O <=> 2-Oxoglutarate + Ammonia + NADPH + H+ (R00248, EC 1.4.1.4). Catalysed by glutamate dehydrogenase (NADP+): BCIN_16g04050.
* L-Glutamine => Ammonia. L-Glutamine + H2O <=> L-Glutamate + Ammonia (R00256, EC 6.3.5.5). Catalysed by carbamoyl-phosphate synthase large subunit: Bccpa2; carbamoyl-phosphate synthase small subunit: BccarA; carbamoyl-phosphate synthase / aspartate carbamoyltransferase: BCIN_12g04860.
* Urea => Ammonia + HCO3-. Urea + 2 H2O <=> HCO3- + 2 Ammonia (R13420, EC 3.5.1.5). Catalysed by urease: BCIN_05g01810.
* 2-Oxoglutarate => L-Glutamate. L-Alanine + 2-Oxoglutarate <=> Pyruvate + L-Glutamate (R00258, EC 2.6.1.2). Catalysed by alanine transaminase: BCIN_13g01610.
* 2-Oxoglutarate => L-Glutamate. L-Aspartate + 2-Oxoglutarate <=> Oxaloacetate + L-Glutamate (R00355, EC 2.6.1.1). Catalysed by aspartate aminotransferase, cytoplasmic: BCIN_12g05550, Bcaat2 (BCIN_01g01410); aspartate aminotransferase, mitochondrial: BCIN_04g03330.

This pathway is Arginine biosynthesis - Botrytis cinerea (gray mold).
KEGG pathway bfu00220
Class: Metabolism > Amino acid metabolism

Modules complete in this genome:
* Ornithine biosynthesis, glutamate => ornithine (M00028)
* Arginine biosynthesis, ornithine => arginine (M00844)
